MapMan bin: Solute transport > channels > CorA family > metal cation transporter (CorA)
Species: Eucalyptus grandis
Database: MapMan bin assignment (PLAZA 5.0)
Identifier: 24.3.3.2
Parent bin: Solute transport > channels > CorA family

Genes assigned to this bin (5):
- Eucgr.A01984
- Eucgr.A01987
- LOC104419854 (hypothetical protein)
- LOC104440825 (zinc transport protein ZntB)
- LOC104441893 (uncharacterized LOC104441893)
